Glycolysis / Gluconeogenesis - Geobacter metallireducens
KEGG pathway gme00010
Organism: Geobacter metallireducens (Prokaryotes > Bacteria > Thermodesulfobacteriota > Geobacter)
Genes are placed on KEGG's reference pathway by orthology. The organism may not use every step.
Class: Metabolism > Carbohydrate metabolism

[Gluconeogenesis, oxaloacetate => fructose-6P (module M00003, complete in this genome)]
(1) Oxaloacetate => Phosphoenolpyruvate. GTP + Oxaloacetate <=> GDP + Phosphoenolpyruvate + CO2 (R00431, EC 4.1.1.32). Catalysed by phosphoenolpyruvate carboxykinase (GTP): pckA (Gmet_2638). Alternatively: ITP + Oxaloacetate <=> IDP + Phosphoenolpyruvate + CO2 (R00726, EC 4.1.1.32). Catalysed by phosphoenolpyruvate carboxykinase (GTP): pckA. Alternatively: ATP + Oxaloacetate <=> ADP + Phosphoenolpyruvate + CO2 (R00341, EC 4.1.1.49). Catalysed by phosphoenolpyruvate carboxykinase (ATP): Gmet_3169.
(2) Phosphoenolpyruvate <=> 2-Phospho-D-glycerate. 2-Phospho-D-glycerate <=> Phosphoenolpyruvate + H2O (R00658, EC 4.2.1.11). Catalysed by enolase 1/2/3: eno (Gmet_2372).
(3) 2-Phospho-D-glycerate <=> 3-Phospho-D-glycerate (R01518, EC 5.4.2.11, 5.4.2.12). Catalysed by 2,3-bisphosphoglycerate-dependent phosphoglycerate mutase: gpmA (Gmet_1653); 2,3-bisphosphoglycerate-independent phosphoglycerate mutase: gpmI (Gmet_3203); 2,3-bisphosphoglycerate-independent phosphoglycerate mutase: Gmet_1428.
(4) 3-Phospho-D-glycerate <=> 3-Phospho-D-glyceroyl phosphate. ATP + 3-Phospho-D-glycerate <=> ADP + 3-Phospho-D-glyceroyl phosphate (R01512, EC 2.7.2.3). Catalysed by phosphoglycerate kinase: pgk (Gmet_1947).
(5) 3-Phospho-D-glyceroyl phosphate <=> D-Glyceraldehyde 3-phosphate. D-Glyceraldehyde 3-phosphate + Orthophosphate + NAD+ <=> 3-Phospho-D-glyceroyl phosphate + NADH + H+ (R01061, EC 1.2.1.12). Catalysed by glyceraldehyde 3-phosphate dehydrogenase (phosphorylating): gapB (Gmet_1211), gapA (Gmet_1946).
(6) D-Glyceraldehyde 3-phosphate <=> Glycerone phosphate (R01015, EC 5.3.1.1). Catalysed by triosephosphate isomerase (TIM): tpi (Gmet_1948).
(7) Glycerone phosphate + D-Glyceraldehyde 3-phosphate <=> D-Fructose 1,6-bisphosphate. D-Fructose 1,6-bisphosphate <=> Glycerone phosphate + D-Glyceraldehyde 3-phosphate (R01068, EC 4.1.2.13). Catalysed by fructose-bisphosphate aldolase, class II: Gmet_1761, Gmet_2383.
(8) D-Fructose 1,6-bisphosphate => D-Fructose 6-phosphate. D-Fructose 1,6-bisphosphate + H2O <=> D-Fructose 6-phosphate + Orthophosphate (R00762, EC 3.1.3.11). Catalysed by fructose-1,6-bisphosphatase I: fbp (Gmet_1921).

[Glycolysis (Embden-Meyerhof pathway), glucose => pyruvate (module M00001, complete in this genome)]
(1) alpha-D-Glucose => alpha-D-Glucose 6-phosphate. ATP + alpha-D-Glucose <=> ADP + alpha-D-Glucose 6-phosphate (R01786, EC 2.7.1.2). Catalysed by glucokinase: Gmet_1639.
(2) alpha-D-Glucose 6-phosphate <=> D-Fructose 6-phosphate (R13199, EC 5.3.1.9). Catalysed by glucose-6-phosphate isomerase: pgi (Gmet_2458).
(3) D-Fructose 6-phosphate => D-Fructose 1,6-bisphosphate. ATP + D-Fructose 6-phosphate <=> ADP + D-Fructose 1,6-bisphosphate (R00756, EC 2.7.1.11). Catalysed by 6-phosphofructokinase 1: pfk-2 (Gmet_0938); ATP-dependent phosphofructokinase / diphosphate-dependent phosphofructokinase: pfk-1 (Gmet_1640).
(4) D-Fructose 1,6-bisphosphate <=> Glycerone phosphate + D-Glyceraldehyde 3-phosphate. Reaction R01068 (Gmet_1761, Gmet_2383), as in step 7 of module M00003.
(5) Glycerone phosphate <=> D-Glyceraldehyde 3-phosphate. Reaction R01015 (tpi), as in step 6 of module M00003.
(6) D-Glyceraldehyde 3-phosphate <=> 3-Phospho-D-glyceroyl phosphate. Reaction R01061 (gapB, gapA), as in step 5 of module M00003.
(7) 3-Phospho-D-glyceroyl phosphate <=> 3-Phospho-D-glycerate. Reaction R01512 (pgk), as in step 4 of module M00003.
(8) 3-Phospho-D-glycerate <=> 2-Phospho-D-glycerate. Reaction R01518 (gpmA, gpmI, Gmet_1428), as in step 3 of module M00003.
(9) 2-Phospho-D-glycerate <=> Phosphoenolpyruvate. Reaction R00658 (eno), as in step 2 of module M00003.
(10) Phosphoenolpyruvate => Pyruvate. ATP + Pyruvate <=> ADP + Phosphoenolpyruvate (R00200, EC 2.7.1.40). Catalysed by pyruvate kinase: pyk (Gmet_0122).

[Pyruvate oxidation, pyruvate => acetyl-CoA (module M00307, complete in this genome)]
(1) Pyruvate + Thiamin diphosphate => 2-(alpha-Hydroxyethyl)thiamine diphosphate. Pyruvate + Thiamin diphosphate <=> 2-(alpha-Hydroxyethyl)thiamine diphosphate + CO2 (R00014, EC 1.2.4.1). Catalysed by pyruvate dehydrogenase E1 component subunit alpha: bkdA (Gmet_2509), pdhA (Gmet_2760); pyruvate dehydrogenase E1 component subunit beta: bkdB (Gmet_2510), pdhB (Gmet_2753).
(2) 2-(alpha-Hydroxyethyl)thiamine diphosphate + Enzyme N6-(lipoyl)lysine <=> [Dihydrolipoyllysine-residue acetyltransferase] S-acetyldihydrolipoyllysine + Thiamin diphosphate (R03270, EC 1.2.4.1). Catalysed by pyruvate dehydrogenase E1 component subunit alpha: bkdA, pdhA; pyruvate dehydrogenase E1 component subunit beta: bkdB, pdhB.
(3) [Dihydrolipoyllysine-residue acetyltransferase] S-acetyldihydrolipoyllysine <=> Acetyl-CoA + Enzyme N6-(dihydrolipoyl)lysine. Acetyl-CoA + Enzyme N6-(dihydrolipoyl)lysine <=> CoA + [Dihydrolipoyllysine-residue acetyltransferase] S-acetyldihydrolipoyllysine (R02569, EC 2.3.1.12). Catalysed by pyruvate dehydrogenase E2 component (dihydrolipoyllysine-residue acetyltransferase): bkdF (Gmet_2511), aceF (Gmet_2752).
* Alternative to steps 1-3: Pyruvate => Acetyl-CoA. Pyruvate + CoA + NAD+ <=> Acetyl-CoA + CO2 + NADH + H+ (R00209, EC 1.2.1.104). Catalysed by pyruvate dehydrogenase E1 component subunit alpha: bkdA, pdhA; pyruvate dehydrogenase E1 component subunit beta: bkdB, pdhB; dihydrolipoyl dehydrogenase: lpdA-2 (Gmet_1896), lpdA-1 (Gmet_2764); pyruvate dehydrogenase E2 component (dihydrolipoyllysine-residue acetyltransferase): bkdF, aceF. Alternatively: 2 Reduced ferredoxin + Acetyl-CoA + CO2 + 2 H+ <=> 2 Oxidized ferredoxin + Pyruvate + CoA (R01196, EC 1.2.7.1, 1.2.7.11). Catalysed by 2-oxoglutarate/2-oxoacid ferredoxin oxidoreductase subunit alpha: vorA (Gmet_1307), korA (Gmet_1362); 2-oxoglutarate/2-oxoacid ferredoxin oxidoreductase subunit beta: vorB (Gmet_1308), korB (Gmet_1363); pyruvate-ferredoxin/flavodoxin oxidoreductase: por (Gmet_3419). Alternatively: Pyruvate + CoA + Oxidized flavodoxin <=> Acetyl-CoA + CO2 + Reduced flavodoxin (R10866, EC 1.2.8.1). Catalysed by pyruvate-ferredoxin/flavodoxin oxidoreductase: por.
(4) Enzyme N6-(dihydrolipoyl)lysine <=> Enzyme N6-(lipoyl)lysine. Enzyme N6-(dihydrolipoyl)lysine + NAD+ <=> Enzyme N6-(lipoyl)lysine + NADH + H+ (R07618, EC 1.8.1.4). Catalysed by dihydrolipoyl dehydrogenase: lpdA-2, lpdA-1.

[Further reactions]
* beta-D-Glucose => beta-D-Glucose 6-phosphate. ATP + beta-D-Glucose <=> ADP + beta-D-Glucose 6-phosphate (R01600, EC 2.7.1.2). Catalysed by glucokinase: Gmet_1639.
* alpha-D-Glucose 6-phosphate <=> beta-D-Glucose 6-phosphate (R02739, EC 5.3.1.9). Catalysed by glucose-6-phosphate isomerase: pgi.
* alpha-D-Glucose 6-phosphate <=> beta-D-Fructose 6-phosphate (R02740, EC 5.3.1.9). Catalysed by glucose-6-phosphate isomerase: pgi.
* D-Fructose 6-phosphate <=> D-Fructose 1,6-bisphosphate. Diphosphate + D-Fructose 6-phosphate <=> Orthophosphate + D-Fructose 1,6-bisphosphate (R00764, EC 2.7.1.90). Catalysed by ATP-dependent phosphofructokinase / diphosphate-dependent phosphofructokinase: pfk-1.
* D-Glyceraldehyde 3-phosphate => 3-Phospho-D-glycerate. D-Glyceraldehyde 3-phosphate + NADP+ + H2O <=> 3-Phospho-D-glycerate + NADPH + H+ (R01058, EC 1.2.1.9). Catalysed by glyceraldehyde-3-phosphate dehydrogenase (NADP+): Gmet_0789.
* Pyruvate <=> Phosphoenolpyruvate. ATP + Pyruvate + H2O <=> AMP + Phosphoenolpyruvate + Orthophosphate (R00199, EC 2.7.9.2). Catalysed by pyruvate, water dikinase: ppsA (Gmet_0770).
* Pyruvate <=> Phosphoenolpyruvate. ATP + Pyruvate + Orthophosphate <=> AMP + Phosphoenolpyruvate + Diphosphate (R00206, EC 2.7.9.1). Catalysed by pyruvate, orthophosphate dikinase: ppdK (Gmet_2940).
* Acetate => Acetyl-CoA. ATP + Acetate + CoA <=> AMP + Diphosphate + Acetyl-CoA (R00235, EC 6.2.1.1). Catalysed by acetyl-CoA synthetase: acsA (Gmet_2340).
* Ethanol <=> Acetaldehyde. Ethanol + NAD+ <=> Acetaldehyde + NADH + H+ (R00754, EC 1.1.1.1). Catalysed by alcohol dehydrogenase: Gmet_1046.

[Modules complete in this genome]
* Glycolysis, core module involving three-carbon compounds (M00002)
* Gluconeogenesis, oxaloacetate => fructose-6P (M00003)
* Glycolysis (Embden-Meyerhof pathway), glucose => pyruvate (M00001)
* Pyruvate oxidation, pyruvate => acetyl-CoA (M00307)
